GMP biosynthesis in Eikenella corrodens CC92I

Class: Purine metabolism. Proteins placed by automatic annotation (unreviewed entries).

Sub-pathway: GMP from XMP (L-Gln route)
Step 1 of 1: GMP synthase (glutamine-hydrolyzing) (EC 6.3.5.2). Genes: guaA (HMPREF1177_01912, V7IC10)
  XMP + L-glutamine + ATP + H2O = GMP + L-glutamate + AMP + diphosphate + 2 H(+) [RHEA:11680]
